CDP-diacylglycerol biosynthesis in Streptomyces carminius

Class: Phospholipid metabolism. Proteins placed by automatic annotation (unreviewed entries).

Sub-pathway: CDP-diacylglycerol from sn-glycerol 3-phosphate
Step 3 of 3: phosphatidate cytidylyltransferase (EC 2.7.7.41). Genes: CUT44_05750 (A0A2M8M4Y2)
  a 1,2-diacyl-sn-glycero-3-phosphate + CTP + H(+) = a CDP-1,2-diacyl-sn-glycerol + diphosphate [RHEA:16229]
